5-phospho-alpha-D-ribose 1-diphosphate biosynthesis in Agromyces fucosus

Class: Metabolic intermediate biosynthesis. Proteins placed by automatic annotation (unreviewed entries).

Sub-pathway: 5-phospho-alpha-D-ribose 1-diphosphate from D-ribose 5-phosphate (route I)
Step 1 of 1: ribose-phosphate diphosphokinase (EC 2.7.6.1). Genes: prs (ESP57_18040, A0A4Q2JFY4)
  D-ribose 5-phosphate + ATP = 5-phospho-alpha-D-ribose 1-diphosphate + AMP + H(+) [RHEA:15609]
